One subsystem of EMBL GEMs Streptomyces glaucescens GLA O, a genome-scale metabolic model of Streptomyces glaucescens GLA O: 13 reactions and 9 genes.
The model file names no subsystems; reactions are grouped by the subsystem or pathway that their identifiers have in BiGG, VMH, KEGG or MetaCyc, so a group may be only a fragment of its pathway.

1. Palmitoyl CoA desaturase  n C160CoA   n C161CoA, EC 1.14.19.1
   H+ + Nicotinamide adenine dinucleotide phosphate - reduced + O2 + Palmitoyl-CoA (n-C16:0CoA) => 2 H2O + Hexadecenoyl-CoA (n-C16:1CoA) + Nicotinamide adenine dinucleotide phosphate  (cytosol)
   Genes: WP_043505046.1

2. Stearoyl CoA desaturase  n C180CoA   n C181CoA, EC 1.14.19.1
   H+ + Nicotinamide adenine dinucleotide phosphate - reduced + O2 + Stearoyl-CoA (n-C18:0CoA) => 2 H2O + Nicotinamide adenine dinucleotide phosphate + Octadecenoyl-CoA (n-C18:1CoA)  (cytosol)
   Genes: WP_043505252.1

3. FAO10
   ATP + 9 Coenzyme A + 7 Flavin adenine dinucleotide oxidized + 8 H2O + 8 Nicotinamide adenine dinucleotide + Octadecenoate (n-C18:1) => 9 Acetyl-CoA + AMP + 7 Flavin adenine dinucleotide reduced + 8 H+ + 8 Nicotinamide adenine dinucleotide - reduced + Diphosphate  (cytosol)
   Genes: WP_043505267.1 and WP_043505268.1 and WP_078957621.1 and WP_078957845.1

4. FAO11
   ATP + 8 Coenzyme A + 6 Flavin adenine dinucleotide oxidized + 7 H2O + Hexadecenoate (n-C16:1) + 7 Nicotinamide adenine dinucleotide => 8 Acetyl-CoA + AMP + 6 Flavin adenine dinucleotide reduced + 7 H+ + 7 Nicotinamide adenine dinucleotide - reduced + Diphosphate  (cytosol)
   Genes: WP_043505267.1 and WP_043505268.1 and WP_078957621.1 and WP_078957845.1

5. Fatty acid synthase  n C140, EC 2.3.1.85
   Dodecanoate (n-C12:0) + 3 H+ + Malonyl-CoA + 2 Nicotinamide adenine dinucleotide phosphate - reduced => CO2 + Coenzyme A + H2O + 2 Nicotinamide adenine dinucleotide phosphate + Tetradecanoate (n-C14:0)  (cytosol)
   Genes: WP_043500561.1

6. Fatty acid oxidation (tetradecanoate)
   ATP + 7 Coenzyme A + 6 Flavin adenine dinucleotide oxidized + 6 H2O + 6 Nicotinamide adenine dinucleotide + Tetradecanoate (n-C14:0) => 7 Acetyl-CoA + AMP + 6 Flavin adenine dinucleotide reduced + 6 H+ + 6 Nicotinamide adenine dinucleotide - reduced + Diphosphate  (cytosol)
   Genes: WP_043505267.1 and WP_043505268.1 and WP_078957621.1 and WP_078957845.1

7. Malonyl-CoA Decarboxylase cytoplasmic, EC 4.1.1.9
   H+ + Malonyl-CoA => Acetyl-CoA + CO2  (cytosol)
   Genes: WP_078957875.1

8. PLCD
   H2O + Phosphatidyl 1D myo inositol => 1,2-Diacyl-sn-glycerol (dihexadecanoyl, n-C16:0) + H+ + 1D-myo-Inositol 1-phosphate  (cytosol)
   Genes: WP_043505238.1

9. PLIPA1E160, EC 3.1.1.32
   H2O + Phosphatidylethanolamine (dihexadecanoyl, n-C16:0) => 2-Acyl-sn-glycero-3-phosphoethanolamine (n-C16:0) + H+ + Hexadecanoate (n-C16:0)  (cytosol)

10. Fatty acid oxidation (n-C16:0)
   ATP + 8 Coenzyme A + 7 Flavin adenine dinucleotide oxidized + 7 H2O + Hexadecanoate (n-C16:0) + 7 Nicotinamide adenine dinucleotide => 8 Acetyl-CoA + AMP + 7 Flavin adenine dinucleotide reduced + 7 H+ + 7 Nicotinamide adenine dinucleotide - reduced + Diphosphate  (cytosol)
   Genes: WP_043505267.1 and WP_043505268.1 and WP_078957621.1 and WP_078957845.1

11. PLIPA1E180, EC 3.1.1.32
   H2O + Phosphatidylethanolamine (dioctadecanoyl, n-C18:0) => 2-Acyl-sn-glycero-3-phosphoethanolamine (n-C18:0) + H+ + Octadecanoate (n-C18:0)  (cytosol)

12. Fatty acid oxidation (octadecanoate)
   ATP + 9 Coenzyme A + 8 Flavin adenine dinucleotide oxidized + 8 H2O + 8 Nicotinamide adenine dinucleotide + Octadecanoate (n-C18:0) => 9 Acetyl-CoA + AMP + 8 Flavin adenine dinucleotide reduced + 8 H+ + 8 Nicotinamide adenine dinucleotide - reduced + Diphosphate  (cytosol)
   Genes: WP_043505267.1 and WP_043505268.1 and WP_078957621.1 and WP_078957845.1

13. FAS200
   3 H+ + Malonyl-CoA + 2 Nicotinamide adenine dinucleotide phosphate - reduced + Octadecanoate (n-C18:0) => CO2 + Coenzyme A + H2O + 2 Nicotinamide adenine dinucleotide phosphate + Arachidic acid  (cytosol)

Subsystem: Fatty Acid Metabolism